Transport in Firmicutes bacterium CAG:176 63 11 (metagenomic species pangenome msp_0534)
Subsystem of Gut microbiome atlas model msp_0534, a genome-scale metabolic model of Firmicutes bacterium CAG:176 63 11 (metagenomic species pangenome msp_0534). It holds 160 reactions.
The model file names no subsystems; reactions are grouped by the subsystem or pathway that their identifiers have in BiGG, VMH, KEGG or MetaCyc, so a group may be only a fragment of its pathway.

reaction | equation | compartment | EC | gene rule | PMID
t_Cl | Cl- [boundary] <=> Cl- [cytosol] | several | - | - | -
t_Sulfate | Sulfate [boundary] <=> Sulfate [cytosol] | several | - | - | -
t_Cu2+ | Cu2+ [boundary] <=> Cu2+ [cytosol] | several | - | - | -
t_Mg | Mg [boundary] <=> Mg [cytosol] | several | - | - | -
t_Ca2+ | Ca2+ [boundary] <=> Ca2+ [cytosol] | several | - | - | -
t_NH3 | NH3 [boundary] <=> NH3 [cytosol] | several | - | - | -
t_H2O | H2O [boundary] <=> H2O [cytosol] | several | - | - | -
t_Biomass | Biomass [boundary] <=> Biomass [cytosol] | several | - | - | -
t_Butyrate | Butyrate [boundary] <=> Butyrate [cytosol] | several | - | - | -
t_D-Lactate | D-Lactate [boundary] <=> D-Lactate [cytosol] | several | - | - | -
t_Ethanol | Ethanol [boundary] <=> Ethanol [cytosol] | several | - | - | -
t_Formate | Formate [boundary] <=> Formate [cytosol] | several | - | - | -
t_H2 | H2 [boundary] <=> H2 [cytosol] | several | - | - | -
t_L-Lactate | L-Lactate [boundary] <=> L-Lactate [cytosol] | several | - | - | -
t_Nitrite | Nitrite [boundary] <=> Nitrite [cytosol] | several | - | - | -
t_Phosphate | Phosphate [boundary] <=> Phosphate [cytosol] | several | - | - | -
t_Propionate | Propionate [boundary] <=> Propionate [cytosol] | several | - | - | -
t_O2 | O2 [boundary] <=> O2 [cytosol] | several | - | - | -
t_D-Glucose | D-Glucose [boundary] <=> D-Glucose [cytosol] | several | - | - | -
t_CO2 | CO2 [boundary] <=> CO2 [cytosol] | several | - | - | -
t_Acetate | Acetate [boundary] <=> Acetate [cytosol] | several | - | - | -
t_Succinate | Succinate [boundary] <=> Succinate [cytosol] | several | - | - | -
t_(S,S)-2,3-Butanediol | (S,S)-2,3-Butanediol [boundary] <=> (S,S)-2,3-Butanediol [cytosol] | several | - | - | -
t_BDOH | BDOH [boundary] <=> BDOH [cytosol] | several | - | - | -
t_H2S | H2S [boundary] <=> H2S [cytosol] | several | - | - | -
t_Fe2 | Fe2+ [boundary] <=> Fe2+ [cytosol] | several | - | - | -
t_fe3 | fe3 [boundary] <=> fe3 [cytosol] | several | - | - | -
t_Acetaldehyde | Acetaldehyde [boundary] <=> Acetaldehyde [cytosol] | several | - | - | -
t_Adenosine | Adenosine [boundary] <=> Adenosine [cytosol] | several | - | - | -
t_Allantoin | Allantoin [boundary] <=> Allantoin [cytosol] | several | - | - | -
t_AMP | AMP [boundary] <=> AMP [cytosol] | several | - | - | -
t_Amylotriose | Amylotriose [boundary] <=> Amylotriose [cytosol] | several | - | - | -
t_BIOT | BIOT [boundary] <=> BIOT [cytosol] | several | - | - | -
t_Choline | Choline [boundary] <=> Choline [cytosol] | several | - | - | -
t_Cytidine | Cytidine [boundary] <=> Cytidine [cytosol] | several | - | - | -
t_Cytosine | Cytosine [boundary] <=> Cytosine [cytosol] | several | - | - | -
t_DAlanine | D-Alanine [boundary] <=> D-Alanine [cytosol] | several | - | - | -
t_Deoxyadenosine | Deoxyadenosine [boundary] <=> Deoxyadenosine [cytosol] | several | - | - | -
t_Deoxycytidine | Deoxycytidine [boundary] <=> Deoxycytidine [cytosol] | several | - | - | -
t_Deoxyguanosine | Deoxyguanosine [boundary] <=> Deoxyguanosine [cytosol] | several | - | - | -
t_Deoxyinosine | Deoxyinosine [boundary] <=> Deoxyinosine [cytosol] | several | - | - | -
t_Deoxyuridine | Deoxyuridine [boundary] <=> Deoxyuridine [cytosol] | several | - | - | -
t_DRibose | D-Ribose [boundary] <=> D-Ribose [cytosol] | several | - | - | -
t_DSerine | D-Serine [boundary] <=> D-Serine [cytosol] | several | - | - | -
t_Glycerol | Glycerol [boundary] <=> Glycerol [cytosol] | several | - | - | -
t_GSH | GSH [boundary] <=> GSH [cytosol] | several | - | - | -
t_Guanine | Guanine [boundary] <=> Guanine [cytosol] | several | - | - | -
t_H2S2O3 | H2S2O3 [boundary] <=> H2S2O3 [cytosol] | several | - | - | -
t_Heme | Heme [boundary] <=> Heme [cytosol] | several | - | - | -
t_Homocysteine | Homocysteine [boundary] <=> Homocysteine [cytosol] | several | - | - | -
t_HYXN | HYXN [boundary] <=> HYXN [cytosol] | several | - | - | -
t_Inosine | Inosine [boundary] <=> Inosine [cytosol] | several | - | - | -
t_LACT | LACT [boundary] <=> LACT [cytosol] | several | - | - | -
t_LAlanine | L-Alanine [boundary] <=> L-Alanine [cytosol] | several | - | - | -
t_LArginine | L-Arginine [boundary] <=> L-Arginine [cytosol] | several | - | - | -
t_LAsparagine | L-Asparagine [boundary] <=> L-Asparagine [cytosol] | several | - | - | -
t_LAspartate | L-Aspartate [boundary] <=> L-Aspartate [cytosol] | several | - | - | -
t_LCysteine | L-Cysteine [boundary] <=> L-Cysteine [cytosol] | several | - | - | -
t_LGlutamate | L-Glutamate [boundary] <=> L-Glutamate [cytosol] | several | - | - | -
t_LGlutamine | L-Glutamine [boundary] <=> L-Glutamine [cytosol] | several | - | - | -
t_LHistidine | L-Histidine [boundary] <=> L-Histidine [cytosol] | several | - | - | -
t_LInositol | L-Inositol [boundary] <=> L-Inositol [cytosol] | several | - | - | -
t_LIsoleucine | L-Isoleucine [boundary] <=> L-Isoleucine [cytosol] | several | - | - | -
t_LLeucine | L-Leucine [boundary] <=> L-Leucine [cytosol] | several | - | - | -
t_LLysine | L-Lysine [boundary] <=> L-Lysine [cytosol] | several | - | - | -
t_LMethionine | L-Methionine [boundary] <=> L-Methionine [cytosol] | several | - | - | -
t_LPhenylalanine | L-Phenylalanine [boundary] <=> L-Phenylalanine [cytosol] | several | - | - | -
t_LThreonine | L-Threonine [boundary] <=> L-Threonine [cytosol] | several | - | - | -
t_LTryptophan | L-Tryptophan [boundary] <=> L-Tryptophan [cytosol] | several | - | - | -
t_LTyrosine | L-Tyrosine [boundary] <=> L-Tyrosine [cytosol] | several | - | - | -
t_LValine | L-Valine [boundary] <=> L-Valine [cytosol] | several | - | - | -
t_Maltose | Maltose [boundary] <=> Maltose [cytosol] | several | - | - | -
t_Niacin | Niacin [boundary] <=> Niacin [cytosol] | several | - | - | -
t_Ornithine | Ornithine [boundary] <=> Ornithine [cytosol] | several | - | - | -
t_PPi | PPi [boundary] <=> PPi [cytosol] | several | - | - | -
t_Pyridoxol | Pyridoxol [boundary] <=> Pyridoxol [cytosol] | several | - | - | -
t_XAN | XAN [boundary] <=> XAN [cytosol] | several | - | - | -
t_1,3Propanediol | 1,3-Propanediol [boundary] <=> 1,3-Propanediol [cytosol] | several | - | - | -
t_5Deoxyadenosine | 5'-Deoxyadenosine [boundary] <=> 5'-Deoxyadenosine [cytosol] | several | - | - | -
t_Acetoacetate | Acetoacetate [boundary] <=> Acetoacetate [cytosol] | several | - | - | -
t_BET | BET [boundary] <=> BET [cytosol] | several | - | - | -
t_Calomide | Calomide [boundary] <=> Calomide [cytosol] | several | - | - | -
t_Citrate | Citrate [boundary] <=> Citrate [cytosol] | several | - | - | -
t_CysGly | Cys-Gly [boundary] <=> Cys-Gly [cytosol] | several | - | - | -
t_Glycine | Glycine [boundary] <=> Glycine [cytosol] | several | - | - | -
t_Glycolaldehyde | Glycolaldehyde [boundary] <=> Glycolaldehyde [cytosol] | several | - | - | -
t_LProline | L-Proline [boundary] <=> L-Proline [cytosol] | several | - | - | -
t_Maltohexaose | Maltohexaose [boundary] <=> Maltohexaose [cytosol] | several | - | - | -
t_Methanol | Methanol [boundary] <=> Methanol [cytosol] | several | - | - | -
t_NAcetylDglucosamine | N-Acetyl-D-glucosamine [boundary] <=> N-Acetyl-D-glucosamine [cytosol] | several | - | - | -
t_PM | PM [boundary] <=> PM [cytosol] | several | - | - | -
t_Putrescine | Putrescine [boundary] <=> Putrescine [cytosol] | several | - | - | -
t_Pyridoxal | Pyridoxal [boundary] <=> Pyridoxal [cytosol] | several | - | - | -
t_Riboflavin | Riboflavin [boundary] <=> Riboflavin [cytosol] | several | - | - | -
t_Sorbitol | Sorbitol [boundary] <=> Sorbitol [cytosol] | several | - | - | -
t_Spermidine | Spermidine [boundary] <=> Spermidine [cytosol] | several | - | - | -
t_Sucrose | Sucrose [boundary] <=> Sucrose [cytosol] | several | - | - | -
t_Taurine | Taurine [boundary] <=> Taurine [cytosol] | several | - | - | -
t_Thiamin | Thiamin [boundary] <=> Thiamin [cytosol] | several | - | - | -
t_Thyminose | Thyminose [boundary] <=> Thyminose [cytosol] | several | - | - | -
t_TRHL | TRHL [boundary] <=> TRHL [cytosol] | several | - | - | -
t_Tryptamine | Tryptamine [boundary] <=> Tryptamine [cytosol] | several | - | - | -
t_Tyramine | Tyramine [boundary] <=> Tyramine [cytosol] | several | - | - | -
t_Uracil | Uracil [boundary] <=> Uracil [cytosol] | several | - | - | -
t_Uridine | Uridine [boundary] <=> Uridine [cytosol] | several | - | - | -
t_Mn2+ | Mn2+ [boundary] <=> Mn2+ [cytosol] | several | - | - | -
t_Formaldehyde | Formaldehyde [boundary] <=> Formaldehyde [cytosol] | several | - | - | -
t_Fumarate | Fumarate [boundary] <=> Fumarate [cytosol] | several | - | - | -
t_Oxidized glutathione | Oxidized glutathione [boundary] <=> Oxidized glutathione [cytosol] | several | - | - | -
t_Adenine | Adenine [boundary] <=> Adenine [cytosol] | several | - | - | -
t_Nicotinamide | Nicotinamide [boundary] <=> Nicotinamide [cytosol] | several | - | - | -
t_Co2+ | Co2+ [boundary] <=> Co2+ [cytosol] | several | - | - | -
t_D-Glutamate | D-Glutamate [boundary] <=> D-Glutamate [cytosol] | several | - | - | -
t_Nitrate | Nitrate [boundary] <=> Nitrate [cytosol] | several | - | - | -
t_Chorismate | Chorismate [boundary] <=> Chorismate [cytosol] | several | - | - | -
t_Folate | Folate [boundary] <=> Folate [cytosol] | several | - | - | -
t_N-Acetyl-D-mannosamine | N-Acetyl-D-mannosamine [boundary] <=> N-Acetyl-D-mannosamine [cytosol] | several | - | - | -
t_Siroheme | Siroheme [boundary] <=> Siroheme [cytosol] | several | - | - | -
t_Menaquinone 7 | Menaquinone 7 [boundary] <=> Menaquinone 7 [cytosol] | several | - | - | -
NADH dehydrogenase (menaquinone-7 & 4 protons) | NADH [cytosol] + 5 H+ [cytosol] + Menaquinone 7 [cytosol] => NAD [cytosol] + mql7 [cytosol] + 4 H+ [extracellularC] | several | 1.6.5.3 | - | -
NADH dehydrogenase (Menaquinone 7 & 2 protons) | NADH [cytosol] + 3 H+ [cytosol] + Menaquinone 7 [cytosol] => NAD [cytosol] + mql7 [cytosol] + 2 H+ [extracellularC] | several | - | - | -
t_2-Demethylmenaquinone 8 | 2-Demethylmenaquinone 8 [boundary] <=> 2-Demethylmenaquinone 8 [cytosol] | several | - | - | -
NADH dehydrogenase (demethylmenaquinone-8 & 3 protons) (periplasm) | NADH [cytosol] + 2-Demethylmenaquinone 8 [cytosol] + H+ [extracellularC] => NAD [cytosol] + 2-Demethylmenaquinol 8 [cytosol] | several | 1.6.5.3 | - | -
NADH dehydrogenase (demethylmenaquinone-8 & 2.8 protons) | NADH [cytosol] + 3.8 H+ [cytosol] + 2-Demethylmenaquinone 8 [cytosol] => NAD [cytosol] + 2-Demethylmenaquinol 8 [cytosol] + 2.8 H+ [extracellularC] | several | 1.6.5.3 | - | -
t_Menaquinone 8 | Menaquinone 8 [boundary] <=> Menaquinone 8 [cytosol] | several | - | - | -
NADH dehydrogenase (menaquinone-8 & 3 protons) (periplasm) | NADH [cytosol] + 4 H+ [cytosol] + Menaquinone 8 [cytosol] => NAD [cytosol] + Menaquinol 8 [cytosol] + 3 H+ [extracellularC] | several | 1.6.5.3 | - | -
NADH dehydrogenase (menaquinone-8 & 2 protons) | NADH [cytosol] + 3 H+ [cytosol] + Menaquinone 8 [cytosol] => NAD [cytosol] + Menaquinol 8 [cytosol] + 2 H+ [extracellularC] | several | 1.6.5.3 | - | -
t_Ubiquinone-8 | Ubiquinone-8 [boundary] <=> Ubiquinone-8 [cytosol] | several | - | - | -
t_2-Oxobutyrate | 2-Oxobutyrate [boundary] <=> 2-Oxobutyrate [cytosol] | several | - | - | -
t_3MOP | 3MOP [boundary] <=> 3MOP [cytosol] | several | - | - | -
t_ABEE | ABEE [boundary] <=> ABEE [cytosol] | several | - | - | -
t_Neu5Ac | Neu5Ac [boundary] <=> Neu5Ac [cytosol] | several | - | - | -
t_Glycerol-3-phosphate | Glycerol-3-phosphate [boundary] <=> Glycerol-3-phosphate [cytosol] | several | - | - | -
t_H+ | H+ [boundary] <=> H+ [cytosol] | several | - | - | -
t_indol | indol [boundary] <=> indol [cytosol] | several | - | - | -
t_Nicotinamide ribonucleotide | Nicotinamide ribonucleotide [boundary] <=> Nicotinamide ribonucleotide [cytosol] | several | - | - | -
t_PAN | PAN [boundary] <=> PAN [cytosol] | several | - | - | -
t_Pyridoxal phosphate | Pyridoxal phosphate [boundary] <=> Pyridoxal phosphate [cytosol] | several | - | - | -
t_Zn2+ | Zn2+ [boundary] <=> Zn2+ [cytosol] | several | - | - | -
t_1,2-Diacyl-sn-glycerol dioctadecanoyl | 1,2-Diacyl-sn-glycerol dioctadecanoyl [boundary] <=> 1,2-Diacyl-sn-glycerol dioctadecanoyl [cytosol] | several | - | - | -
t_meso-2,6-Diaminopimelate | meso-2,6-Diaminopimelate [boundary] <=> meso-2,6-Diaminopimelate [cytosol] | several | - | - | -
t_L-Serine | L-Serine [boundary] <=> L-Serine [cytosol] | several | - | - | -
t_D-Fructose | D-Fructose [boundary] <=> D-Fructose [cytosol] | several | - | - | -
t_D-Mannose | D-Mannose [boundary] <=> D-Mannose [cytosol] | several | - | - | -
t_Oxalate | Oxalate [boundary] <=> Oxalate [cytosol] | several | - | - | -
t_beta D-Galactose | beta D-Galactose [boundary] <=> beta D-Galactose [cytosol] | several | - | - | -
t_Starch | Starch [boundary] <=> Starch [cytosol] | several | - | - | -
t_octanoate | octanoate [boundary] <=> octanoate [cytosol] | several | - | - | -
t_Melibiose | Melibiose [boundary] <=> Melibiose [cytosol] | several | - | - | -
t_Amylose | Amylose [boundary] <=> Amylose [cytosol] | several | - | - | -
t_Raffinose_Melitose | Melitose [boundary] <=> Melitose [cytosol] | several | - | - | -
t_Isovaleric_acid | Isovaleric acid [boundary] <=> Isovaleric acid [cytosol] | several | - | - | -
t_H2O2 | H2O2 [boundary] <=> H2O2 [cytosol] | several | - | - | -
t_Nitric_oxide | NO [boundary] <=> NO [cytosol] | several | - | - | -
NADH dehydrogenase (ubiquinone-8 & 3 protons) (periplasm) | NADH [cytosol] + 4 H+ [cytosol] + Ubiquinone-8 [cytosol] => NAD [cytosol] + Ubiquinol-8 [cytosol] + 3 H+ [extracellularC] | several | 1.6.5.3 | - | -
NADH:ubiquinone oxidoreductase | QH2 [cytosol] => Q [cytosol] + 2 H+ [extracellularC] | several | 1.6.5.3, 1.6.99.3 | - | -
NADH dehydrogenase (ubiquinone-8 & 4 protons) | NADH [cytosol] + 5 H+ [cytosol] + Ubiquinone-8 [cytosol] => NAD [cytosol] + Ubiquinol-8 [cytosol] + 4 H+ [extracellularC] | several | 1.6.5.3 | - | -
NADH dehydrogenase (methylmenaquinone-7 & 4 protons) | NADH [cytosol] + 5 H+ [cytosol] + methylmenaquinone 7 [cytosol] => NAD [cytosol] + methymenaquinol 7 [cytosol] + 4 H+ [extracellularC] | several | 1.6.5.3 | - | -
NADH dehydrogenase (ubiquinone-8 & 3.5 protons) | NADH [cytosol] + 4.5 H+ [cytosol] + Ubiquinone-8 [cytosol] => NAD [cytosol] + Ubiquinol-8 [cytosol] + 3.5 H+ [extracellularC] | several | 1.6.5.3 | - | -
t_Sulfite | Sulfite [boundary] <=> Sulfite [cytosol] | several | - | - | -